# Citrate cycle (TCA cycle) - Akkermansia massiliensis
KEGG pathway amak00020
Organism: Akkermansia massiliensis (Prokaryotes > Bacteria > Verrucomicrobiota > Akkermansia)
Genes are placed on KEGG's reference pathway by orthology. The organism may not use every step.
Class: Metabolism > Carbohydrate metabolism

[Citrate cycle (TCA cycle, Krebs cycle) (module M00009, complete in this genome)]
Step 1: Acetyl-CoA + Oxaloacetate <=> Citrate. Citrate + CoA <=> Acetyl-CoA + H2O + Oxaloacetate (R00351, EC 2.3.3.1). Catalysed by citrate synthase: J5W79_09190.
Step 2: Citrate <=> Isocitrate. Citrate <=> cis-Aconitate + H2O (R01325, EC 4.2.1.3). Catalysed by aconitate hydratase: acnA (J5W79_05425). Then: Isocitrate <=> cis-Aconitate + H2O (R01900, EC 4.2.1.3). Catalysed by aconitate hydratase: acnA. Alternatively: Citrate <=> Isocitrate (R01324, EC 4.2.1.3). Catalysed by aconitate hydratase: acnA.
Step 3: Isocitrate => 2-Oxoglutarate. Isocitrate + NADP+ <=> Oxalosuccinate + NADPH + H+ (R01899, EC 1.1.1.42). Catalysed by isocitrate dehydrogenase: icd (J5W79_11565). Then: Oxalosuccinate <=> 2-Oxoglutarate + CO2 (R00268, EC 1.1.1.42). Catalysed by isocitrate dehydrogenase: icd. Alternatively: Isocitrate + NADP+ <=> 2-Oxoglutarate + CO2 + NADPH + H+ (R00267, EC 1.1.1.42). Catalysed by isocitrate dehydrogenase: icd.
Step 4: 2-Oxoglutarate + Enzyme N6-(lipoyl)lysine => [Dihydrolipoyllysine-residue succinyltransferase] S-succinyldihydrolipoyllysine. 2-Oxoglutarate + Thiamin diphosphate <=> 3-Carboxy-1-hydroxypropyl-ThPP + CO2 (R00621, EC 1.2.4.2). Catalysed by 2-oxoglutarate dehydrogenase E1 component: J5W79_09895. Then: 3-Carboxy-1-hydroxypropyl-ThPP + Enzyme N6-(lipoyl)lysine <=> [Dihydrolipoyllysine-residue succinyltransferase] S-succinyldihydrolipoyllysine + Thiamin diphosphate (R03316, EC 1.2.4.2). Catalysed by 2-oxoglutarate dehydrogenase E1 component: J5W79_09895. Alternatively: 2-Oxoglutarate + Enzyme N6-(lipoyl)lysine <=> [Dihydrolipoyllysine-residue succinyltransferase] S-succinyldihydrolipoyllysine + CO2 (R01700, EC 1.2.4.2). Catalysed by 2-oxoglutarate dehydrogenase E1 component: J5W79_09895.
Step 5: [Dihydrolipoyllysine-residue succinyltransferase] S-succinyldihydrolipoyllysine <=> Succinyl-CoA + Enzyme N6-(dihydrolipoyl)lysine. Succinyl-CoA + Enzyme N6-(dihydrolipoyl)lysine <=> CoA + [Dihydrolipoyllysine-residue succinyltransferase] S-succinyldihydrolipoyllysine (R02570, EC 2.3.1.61). Catalysed by 2-oxoglutarate dehydrogenase E2 component (dihydrolipoamide succinyltransferase): sucB (J5W79_09890).
Step 6: Enzyme N6-(dihydrolipoyl)lysine <=> Enzyme N6-(lipoyl)lysine. Enzyme N6-(dihydrolipoyl)lysine + NAD+ <=> Enzyme N6-(lipoyl)lysine + NADH + H+ (R07618, EC 1.8.1.4). Catalysed by dihydrolipoyl dehydrogenase: lpdA (J5W79_09875).
Step 7: Succinyl-CoA <=> Succinate. ATP + Succinate + CoA <=> ADP + Orthophosphate + Succinyl-CoA (R00405, EC 6.2.1.5). Catalysed by succinyl-CoA synthetase alpha subunit: sucD (J5W79_10125); succinyl-CoA synthetase beta subunit: sucC (J5W79_10130).
Step 8: Succinate <=> Fumarate. Quinone + Succinate <=> Hydroquinone + Fumarate (R02164, EC 1.3.5.1). Catalysed by succinate dehydrogenase flavoprotein subunit: J5W79_04930; succinate dehydrogenase iron-sulfur subunit: J5W79_04935; succinate dehydrogenase cytochrome b subunit: J5W79_04925.
Step 9: Fumarate <=> (S)-Malate. (S)-Malate <=> Fumarate + H2O (R01082, EC 4.2.1.2). Catalysed by fumarate hydratase, class I: J5W79_12605.
Step 10: (S)-Malate <=> Oxaloacetate. (S)-Malate + NAD+ <=> Oxaloacetate + NADH + H+ (R00342, EC 1.1.1.37). Catalysed by malate dehydrogenase: J5W79_08155.

[Pyruvate oxidation, pyruvate => acetyl-CoA (module M00307, complete in this genome)]
Step 1: Pyruvate + Thiamin diphosphate => 2-(alpha-Hydroxyethyl)thiamine diphosphate. Reaction R00014. No gene is listed for this step.
Step 2: 2-(alpha-Hydroxyethyl)thiamine diphosphate + Enzyme N6-(lipoyl)lysine => [Dihydrolipoyllysine-residue acetyltransferase] S-acetyldihydrolipoyllysine + Thiamin diphosphate. Reaction R03270. No gene is listed for this step.
Step 3: [Dihydrolipoyllysine-residue acetyltransferase] S-acetyldihydrolipoyllysine <=> Acetyl-CoA + Enzyme N6-(dihydrolipoyl)lysine. Acetyl-CoA + Enzyme N6-(dihydrolipoyl)lysine <=> CoA + [Dihydrolipoyllysine-residue acetyltransferase] S-acetyldihydrolipoyllysine (R02569, EC 2.3.1.12). Catalysed by pyruvate dehydrogenase E2 component (dihydrolipoyllysine-residue acetyltransferase): J5W79_05115.
Alternative to steps 1-3: Pyruvate => Acetyl-CoA. Pyruvate + CoA + NAD+ <=> Acetyl-CoA + CO2 + NADH + H+ (R00209, EC 1.2.1.104). Catalysed by dihydrolipoyl dehydrogenase: lpdA; pyruvate dehydrogenase E2 component (dihydrolipoyllysine-residue acetyltransferase): J5W79_05115. Alternatively: 2 Reduced ferredoxin + Acetyl-CoA + CO2 + 2 H+ <=> 2 Oxidized ferredoxin + Pyruvate + CoA (R01196, EC 1.2.7.1). Catalysed by pyruvate-ferredoxin/flavodoxin oxidoreductase: nifJ (J5W79_06015). Alternatively: Pyruvate + CoA + Oxidized flavodoxin <=> Acetyl-CoA + CO2 + Reduced flavodoxin (R10866, EC 1.2.8.1). Catalysed by pyruvate-ferredoxin/flavodoxin oxidoreductase: nifJ.
Step 4: Enzyme N6-(dihydrolipoyl)lysine <=> Enzyme N6-(lipoyl)lysine. Reaction R07618 (lpdA), as in step 6 of module M00009.

[Further reactions]
Oxaloacetate => Phosphoenolpyruvate. GTP + Oxaloacetate <=> GDP + Phosphoenolpyruvate + CO2 (R00431, EC 4.1.1.32). Catalysed by phosphoenolpyruvate carboxykinase (GTP): J5W79_03815.
Oxaloacetate => Phosphoenolpyruvate. ITP + Oxaloacetate <=> IDP + Phosphoenolpyruvate + CO2 (R00726, EC 4.1.1.32). Catalysed by phosphoenolpyruvate carboxykinase (GTP): J5W79_03815.
Pyruvate => Oxaloacetate. ATP + Pyruvate + HCO3- <=> ADP + Orthophosphate + Oxaloacetate (R00344, EC 6.4.1.1). Catalysed by pyruvate carboxylase subunit B: J5W79_10710.

[Modules complete in this genome]
Citrate cycle, first carbon oxidation, oxaloacetate => 2-oxoglutarate (M00010)
Citrate cycle, second carbon oxidation, 2-oxoglutarate => oxaloacetate (M00011)
Citrate cycle (TCA cycle, Krebs cycle) (M00009)
Pyruvate oxidation, pyruvate => acetyl-CoA (M00307)
